Organism: Halomonas urumqiensis. Proteins placed by automatic annotation (unreviewed entries).

Sub-pathway: xanthine from guanine
Step 1 of 1: guanine deaminase (EC 3.5.4.3). Genes: guaD (C1H70_01680, A0A2N7UPT7)
  guanine + H2O + H(+) = xanthine + NH4(+) [RHEA:14665]

Pathway: guanine degradation (purine metabolism) in Halomonas urumqiensis.
